AGORA2 Prevotellaceae bacterium Marseille P2826: Pentose phosphate pathway
Organism: Prevotellaceae bacterium Marseille P2826
10 reactions and 8 genes.
Reactions are grouped by the subsystem they have in other AGORA2 strains.

1. Deoxyribokinase, EC 2.7.1.15
   ATP + 2-deoxy-D-ribose => 2-deoxy-D-ribose 5-phosphate(2-) + ADP + proton  (cytoplasm)
   Genes: BQ2633_RS05090

2. 2-Deoxy-D-ribose-5-phosphate acetaldehyde-lyase, EC 4.1.2.4
   2-deoxy-D-ribose 5-phosphate(2-) <=> Acetaldehyde + Glyceraldehyde 3-phosphate  (cytoplasm)
   Genes: BQ2633_RS06480

3. Transketolase, EC 2.2.1.1
   alpha-D-Ribose 5-phosphate + D-xylulose 5-phosphate(2-) <=> Glyceraldehyde 3-phosphate + Sedoheptulose 7-phosphate  (cytoplasm)
   Genes: BQ2633_RS03360

4. Transketolase, EC 2.2.1.1
   D-Erythrose 4-phosphate + D-xylulose 5-phosphate(2-) <=> D-Fructose 6-phosphate + Glyceraldehyde 3-phosphate  (cytoplasm)
   Genes: BQ2633_RS03360

5. ATPSedoheptulose 7-phosphate 1-phosphotransferase, EC 2.7.1.11
   ATP + Sedoheptulose 7-phosphate => ADP + proton + Sedoheptulose 1,7-bisphosphate  (cytoplasm)
   Genes: BQ2633_RS01710

6. Sedoheptulose 1,7-bisphosphate D-glyceraldehyde-3-phosphate-lyase, EC 4.1.2.13
   Sedoheptulose 1,7-bisphosphate <=> Dihydroxyacetone phosphate + D-Erythrose 4-phosphate  (cytoplasm)
   Genes: BQ2633_RS00910

7. Ribokinase, EC 2.7.1.15
   ATP + D-ribose => ADP + proton + alpha-D-Ribose 5-phosphate  (cytoplasm)
   Genes: BQ2633_RS05090

8. Phosphoribosylpyrophosphate Synthetase, EC 2.7.6.1
   ATP + alpha-D-Ribose 5-phosphate <=> AMP + proton + 5-Phospho-alpha-D-ribose 1-diphosphate  (cytoplasm)
   Genes: BQ2633_RS00705

9. Ribose-5-Phosphate Isomerase, EC 5.3.1.6
   alpha-D-Ribose 5-phosphate <=> D-ribulose 5-phosphate(2-)  (cytoplasm)
   Genes: BQ2633_RS03355

10. Ribulose 5-Phosphate 3-Epimerase, EC 5.1.3.1
   D-ribulose 5-phosphate(2-) <=> D-xylulose 5-phosphate(2-)  (cytoplasm)
   Genes: BQ2633_RS00535